Organism: Colletotrichum spinosum. Proteins placed by automatic annotation (unreviewed entries).

Member. Genes: TEF3 (C8035_v011527, A0A4R8Q5T9)
  ATP + H2O = ADP + phosphate + H(+) [RHEA:13065]
Other members. Genes: MEF1 (C8035_v010622, A0A4R8QAK3)

Pathway: polypeptide chain elongation (protein biosynthesis) in Colletotrichum spinosum.
